Hydrogen sulfide biosynthesis in Neobacillus bataviensis LMG 21833

Class: Sulfur metabolism. Proteins placed by automatic annotation (unreviewed entries).

Sub-pathway: sulfite from sulfate
Step 1 of 3: sulfate adenylyltransferase (EC 2.7.7.4). Genes: sat (BABA_03159, K6DR60)
  sulfate + ATP + H(+) = adenosine 5'-phosphosulfate + diphosphate [RHEA:18133]
Step 2 of 3: adenylyl-sulfate kinase (EC 2.7.1.25). Genes: cysC (BABA_03164, K6CI42)
  adenosine 5'-phosphosulfate + ATP = 3'-phosphoadenylyl sulfate + ADP + H(+) [RHEA:24152]

Sub-pathway: hydrogen sulfide from sulfite (NADPH route)
Step 1 of 1: assimilatory sulfite reductase (NADPH) (EC 1.8.1.2). Genes: cysI (BABA_03184, K6DR66)
  hydrogen sulfide + 3 NADP(+) + 3 H2O = sulfite + 3 NADPH + 4 H(+) [RHEA:13801]
